One subsystem of AGORA2 Proteus vulgaris FDAARGOS 556, a genome-scale metabolic model of Proteus vulgaris FDAARGOS 556, version 2.01: 6 reactions and 8 genes.
Reactions are grouped by the subsystem they have in other AGORA2 strains.

1. N-acetylglutamate synthase, EC 2.3.1.1
   Acetyl-CoA + L-glutamate => N-acetyl-L-glutamate(2-) + CoA + H+  (cytoplasm)
   Genes: Proteus_vulgaris_FDAARGOS_556__.RAST.CDS.2748 or Proteus_vulgaris_FDAARGOS_556__.RAST.CDS.1143

2. Acetylornithine deacetylase, reversible, EC 3.5.1.14, 3.5.1.16
   N(2)-acetyl-L-ornithine + H2O <=> Acetate + Ornithine  (cytoplasm)
   Genes: Proteus_vulgaris_FDAARGOS_556__.RAST.CDS.3814 or Proteus_vulgaris_FDAARGOS_556__.RAST.CDS.3557

3. ornithine carbamoyltransferase, EC 2.1.3.3
   Carbamoyl phosphate + Ornithine <=> L-citrulline + H+ + phosphate  (cytoplasm)
   Genes: Proteus_vulgaris_FDAARGOS_556__.RAST.CDS.3766 or Proteus_vulgaris_FDAARGOS_556__.RAST.CDS.3826

4. Ornithine Decarboxylase, EC 4.1.1.17
   H+ + Ornithine => CO2 + Putrescine  (cytoplasm)
   Genes: Proteus_vulgaris_FDAARGOS_556__.RAST.CDS.2617

5. N-acetyl-g-glutamyl-phosphate reductase, EC 1.2.1.38
   2-acetamido-5-oxopentanoate + NADP+ + phosphate <=> N-acetyl-L-gamma-glutamyl phosphate(3-) + H+ + NADPH  (cytoplasm)
   Genes: Proteus_vulgaris_FDAARGOS_556__.RAST.CDS.3558

6. L-Glutamate 5-Semialdehyde Dehydratase (Spontaneous)
   L-Glutamate 5-semialdehyde => 1-Pyrroline-5-carboxylate + H2O + H+  (cytoplasm)

Genes: Proteus_vulgaris_FDAARGOS_556__.RAST.CDS.2748, Proteus_vulgaris_FDAARGOS_556__.RAST.CDS.1143, Proteus_vulgaris_FDAARGOS_556__.RAST.CDS.3814, Proteus_vulgaris_FDAARGOS_556__.RAST.CDS.3557, Proteus_vulgaris_FDAARGOS_556__.RAST.CDS.3558, Proteus_vulgaris_FDAARGOS_556__.RAST.CDS.3766, Proteus_vulgaris_FDAARGOS_556__.RAST.CDS.3826, Proteus_vulgaris_FDAARGOS_556__.RAST.CDS.2617

Subsystem: Urea cycle